Pathway: Two-component system - Trichlorobacter lovleyi
KEGG pathway glo02020
Organism: Trichlorobacter lovleyi (Prokaryotes > Bacteria > Thermodesulfobacteriota > Trichlorobacter)
The steps and any description are KEGG's general ones. This genome's genes are matched to them by orthology.
Class: Environmental Information Processing > Signal transduction

Interactions and regulation (reference wiring, genes placed by orthology):
- Key: -> activation, -| inhibition, => induced expression, =| repressed expression, --- binding, -+- dissociation, ..> indirect effect, -/- lost interaction, ... state change.
- Orthophosphate is linked to Glov_0589 [phoR] (relation type not given)
- Glov_0589 [phoR] -> Glov_0588 [phoB] (phosphorylation)
- Glov_0588 [phoB] => Glov_0596 [ALP]
- Glov_0051 [cpxA] -> Glov_0050 [cpxR] (phosphorylation)
- Glov_0050 [cpxR] => Glov_0484 [degP]/Glov_0999 [degP]
- Potassium cation -> Glov_3227 [kdpD]
- Glov_3227 [kdpD] -> Glov_3226 [kdpE] (phosphorylation)
- Glov_3226 [kdpE] => Glov_3230 [kdpA]; Glov_3229 [kdpB]; Glov_3228 [kdpC]
- Glov_2691 [glnD] -> Glov_0472 [glnB]/Glov_0535 [glnB]/Glov_1879 [glnB]
- Glov_0472 [glnB]/Glov_0535 [glnB]/Glov_1879 [glnB] -> Glov_2787 [glnL]
- Glov_2787 [glnL] -> Glov_2786 [glnG] (phosphorylation)
- Glov_2786 [glnG] => Glov_1880 [glnA]
- Zinc cation/Lead is linked to Glov_2943 [zraS]/Glov_3074 [zraS] (relation type not given)
- Glov_2943 [zraS]/Glov_3074 [zraS] -> Glov_0888 [zraR] group (Glov_0888 [zraR], Glov_0890 [zraR], Glov_0917 [zraR], Glov_0944 [zraR], Glov_1151 [zraR], Glov_1746 [zraR]) (phosphorylation)
- Glov_0888 [zraR] group => Glov_2931 [zraP]
- Nitrogen is linked to Glov_2787 [glnL] and Glov_1376 [ntrY] (relation type not given)
- Glov_1376 [ntrY] -> Glov_1377 [ntrX] (phosphorylation)
- Glov_1656 [pilS] -> the complex of Glov_1657 [pilR] + Glov_2166 [rpoN] (phosphorylation)
- the complex of Glov_1657 [pilR] + Glov_2166 [rpoN] => Glov_2096 [pilA]
- the complex of Glov_1738 [cheA] group (Glov_1738 [cheA], Glov_2123 [cheA], Glov_2814 [cheA], Glov_3196 [cheA], Glov_3317 [cheA]) + Glov_0149 [mcp] group (Glov_0149 [mcp], Glov_0385 [mcp], Glov_0461 [mcp], Glov_0889 [mcp], Glov_1021 [mcp], Glov_1041 [mcp], Glov_1286 [mcp], Glov_1735 [mcp], Glov_1891 [mcp], Glov_2507 [mcp], Glov_2776 [mcp], Glov_2890 [mcp], Glov_2961 [mcp], Glov_3312 [mcp], Glov_3335 [mcp], Glov_3525 [mcp]) + Glov_1734 [cheW] group (Glov_1734 [cheW], Glov_1831 [cheW], Glov_2120 [cheW], Glov_2121 [cheW], Glov_2813 [cheW], Glov_2888 [cheW], Glov_3334 [cheW]) -> Glov_0863 [cheY] group (Glov_0863 [cheY], Glov_1732 [cheY], Glov_1739 [cheY], Glov_1742 [cheY], Glov_1908 [cheY], Glov_2124 [cheY], Glov_2741 [cheY], Glov_3195 [cheY], Glov_3311 [cheY], Glov_3314 [cheY]); Glov_1730 [cheB] group (Glov_1730 [cheB], Glov_2117 [cheB], Glov_2817 [cheB], Glov_0566 [cheBR], Glov_2975 [cheBR]); Glov_2225 [cheV]/Glov_2548 [cheV] (phosphorylation)
- Glov_1730 [cheB] group -| Glov_0149 [mcp] group (demethylation)
- Glov_1731 [cheR] group (Glov_1731 [cheR], Glov_1737 [cheR], Glov_2118 [cheR], Glov_2815 [cheR], Glov_3336 [cheR], Glov_0566 [cheBR], Glov_2975 [cheBR]) -> Glov_0149 [mcp] group (methylation)
- Glov_3543 [lytS] -> Glov_3544 [lytT] (phosphorylation)
- Glov_0498 [flgM] -| Glov_3283 [fliA]

Genes:
- Glov_0589: multi-sensor signal transduction histidine kinase [K07636; EC 2.7.13.3]
- Glov_0588: two component transcriptional regulator, winged helix family [K07657]
- Glov_0596: Alkaline phosphatase [K01077; EC 3.1.3.1]
- Glov_0618: phosphate binding protein [K02040]
- Glov_2506: ABC-type phosphate transport system periplasmic component-like protein [K02040]
- Glov_3451: extracellular solute-binding protein, family 1 [K02040]
- Glov_3546: ABC-type phosphate transport system periplasmic component-like protein [K02040]
- Glov_0051: integral membrane sensor signal transduction histidine kinase [K07640; EC 2.7.13.3]
- Glov_0050: two component transcriptional regulator, winged helix family [K07662]
- Glov_0484: 2-alkenal reductase [K04771; EC 3.4.21.107]
- Glov_0999: protease Do [K04771; EC 3.4.21.107]
- Glov_2439: efflux transporter, RND family, MFP subunit [K07799]
- Glov_2374: acriflavin resistance protein [K07788]
- Glov_3077: outer membrane efflux protein [K07796]
- Glov_3078: efflux transporter, RND family, MFP subunit [K07798]
- Glov_3079: heavy metal efflux pump, CzcA family [K07787]
- Glov_3370: flagellin domain protein [K02406]
- Glov_3371: flagellin domain protein [K02406]
- Glov_3283: RNA polymerase, sigma 28 subunit, FliA/WhiG [K02405]
- Glov_0031: MotA/TolQ/ExbB proton channel [K02556]
- Glov_3227: osmosensitive K+ channel signal transduction histidine kinase [K07646; EC 2.7.13.3]
- Glov_3226: two component transcriptional regulator, winged helix family [K07667]
- Glov_3230: potassium-transporting ATPase, A subunit [K01546]
- Glov_3229: K+-transporting ATPase, B subunit [K01547; EC 7.2.2.6]
- Glov_3228: potassium-transporting ATPase, C subunit [K01548]
- Glov_0001: Chromosomal replication initiator DnaA [K02313]
- Glov_2174: Chromosomal replication initiator DnaA [K02313]
- Glov_3540: anaerobic c4-dicarboxylate antiporter, Dcu family [K07792]
- Glov_3543: signal transduction histidine kinase, LytS [K07704; EC 2.7.13.3]
- Glov_3544: two component transcriptional regulator, LytTR family [K07705]
- Glov_0936: major facilitator superfamily MFS_1 [K08177]
- Glov_2629: major facilitator superfamily MFS_1 [K08177]
- Glov_0203: nitrate reductase, alpha subunit [K00370; EC 1.7.5.1, 1.7.99.-]
- Glov_2652: nitrate reductase, alpha subunit [K00370; EC 1.7.5.1, 1.7.99.-]
- Glov_0204: nitrate reductase, beta subunit [K00371; EC 1.7.5.1, 1.7.99.-]
- Glov_2653: nitrate reductase, beta subunit [K00371; EC 1.7.5.1, 1.7.99.-]
- Glov_0206: respiratory nitrate reductase, gamma subunit [K00374; EC 1.7.5.1, 1.7.99.-]
- Glov_2655: respiratory nitrate reductase, gamma subunit [K00374; EC 1.7.5.1, 1.7.99.-]
- Glov_0205: nitrate reductase molybdenum cofactor assembly chaperone [K00373]
- Glov_2654: nitrate reductase molybdenum cofactor assembly chaperone [K00373]
- Glov_2691: UTP-GlnB uridylyltransferase, GlnD [K00990; EC 2.7.7.59]
- Glov_0472: nitrogen regulatory protein P-II [K04751]
- Glov_0535: nitrogen regulatory protein P-II [K04751]
- Glov_1879: nitrogen regulatory protein P-II [K04751]
- Glov_2787: signal transduction histidine kinase, nitrogen specific, NtrB [K07708; EC 2.7.13.3]
- Glov_2786: two component, sigma54 specific, transcriptional regulator, Fis family [K07712]
- Glov_1880: glutamine synthetase, type I [K01915; EC 6.3.1.2]
- Glov_1376: multi-sensor signal transduction histidine kinase [K13598; EC 2.7.13.3]
- Glov_1377: two component, sigma54 specific, transcriptional regulator, Fis family [K13599]
- Glov_2943: integral membrane sensor signal transduction histidine kinase [K07709; EC 2.7.13.3]
- Glov_3074: integral membrane sensor signal transduction histidine kinase [K07709; EC 2.7.13.3]
- Glov_0888: putative sigma54 specific transcriptional regulator [K07713]
- Glov_0890: putative sigma54 specific transcriptional regulator [K07713]
- Glov_0917: sigma54 specific transcriptional regulator, Fis family [K07713]
- Glov_0944: putative sigma54 specific transcriptional regulator [K07713]
- Glov_1151: two component, sigma54 specific, transcriptional regulator, Fis family [K07713]
- Glov_1746: PAS modulated sigma54 specific transcriptional regulator, Fis family [K07713]
- Glov_2931: conserved hypothetical protein [K07803]
- Glov_1826: two component, sigma54 specific, transcriptional regulator, Fis family [K07714]
- Glov_2158: two component, sigma54 specific, transcriptional regulator, Fis family [K07714]
- Glov_2942: two component, sigma54 specific, transcriptional regulator, Fis family [K07714]
- Glov_1656: multi-sensor signal transduction histidine kinase [K02668; EC 2.7.13.3]
- Glov_1657: two component, sigma54 specific, transcriptional regulator, Fis family [K02667]
- Glov_2166: RNA polymerase, sigma 54 subunit, RpoN [K03092]
- Glov_2096: pilin domain protein [K02650]
- Glov_0144: hydrogenase (NiFe) small subunit HydA [K06282; EC 1.12.99.6]
- Glov_2056: hydrogenase (NiFe) small subunit HydA [K06282; EC 1.12.99.6]
- Glov_0147: nickel-dependent hydrogenase large subunit [K06281; EC 1.12.99.6]
- Glov_2055: nickel-dependent hydrogenase large subunit [K06281; EC 1.12.99.6]
- Glov_2054: Ni/Fe-hydrogenase, b-type cytochrome subunit [K03620]
- Glov_1731: MCP methyltransferase, CheR-type [K00575; EC 2.1.1.80]
- Glov_1737: MCP methyltransferase, CheR-type [K00575; EC 2.1.1.80]
- Glov_2118: MCP methyltransferase, CheR-type [K00575; EC 2.1.1.80]
- Glov_2815: MCP methyltransferase, CheR-type [K00575; EC 2.1.1.80]
- Glov_3336: MCP methyltransferase, CheR-type [K00575; EC 2.1.1.80]
- Glov_0566: MCP methyltransferase, CheR-type with PAS/PAC sensor [K13924; EC 2.1.1.80, 3.1.1.61]
- Glov_2975: diguanylate cyclase with PAS/PAC sensor [K13924; EC 2.1.1.80, 3.1.1.61]
- Glov_0149: methyl-accepting chemotaxis sensory transducer [K03406]
- Glov_0385: methyl-accepting chemotaxis sensory transducer [K03406]
- Glov_0461: methyl-accepting chemotaxis sensory transducer [K03406]
- Glov_0889: methyl-accepting chemotaxis sensory transducer [K03406]
- Glov_1021: methyl-accepting chemotaxis sensory transducer [K03406]
- Glov_1041: methyl-accepting chemotaxis sensory transducer [K03406]
- Glov_1286: methyl-accepting chemotaxis sensory transducer [K03406]
- Glov_1735: methyl-accepting chemotaxis sensory transducer [K03406]
- Glov_1891: methyl-accepting chemotaxis sensory transducer [K03406]
- Glov_2507: methyl-accepting chemotaxis sensory transducer [K03406]
- Glov_2776: methyl-accepting chemotaxis sensory transducer [K03406]
- Glov_2890: methyl-accepting chemotaxis sensory transducer [K03406]
- Glov_2961: methyl-accepting chemotaxis sensory transducer [K03406]
- Glov_3312: methyl-accepting chemotaxis sensory transducer [K03406]
- Glov_3335: methyl-accepting chemotaxis sensory transducer [K03406]
- Glov_3525: methyl-accepting chemotaxis sensory transducer [K03406]
- Glov_1734: CheW protein [K03408]
- Glov_1831: CheW protein [K03408]
- Glov_2120: CheW protein [K03408]
- Glov_2121: CheW protein [K03408]
- Glov_2813: CheW protein [K03408]
- Glov_2888: CheW protein [K03408]
- Glov_3334: CheW protein [K03408]
- Glov_1738: CheA signal transduction histidine kinase [K03407; EC 2.7.13.3]
- Glov_2123: CheA signal transduction histidine kinase [K03407; EC 2.7.13.3]
- Glov_2814: CheA signal transduction histidine kinase [K03407; EC 2.7.13.3]
- Glov_3196: CheA signal transduction histidine kinase [K03407; EC 2.7.13.3]
- Glov_3317: CheA signal transduction histidine kinase [K03407; EC 2.7.13.3]
- Glov_0863: response regulator receiver protein [K03413]
- Glov_1732: response regulator receiver protein [K03413]
- Glov_1739: response regulator receiver protein [K03413]
- Glov_1742: response regulator receiver protein [K03413]
- Glov_1908: response regulator receiver protein [K03413]
- Glov_2124: response regulator receiver protein [K03413]
- Glov_2741: response regulator receiver protein [K03413]
- Glov_3195: response regulator receiver protein [K03413]
- Glov_3311: response regulator receiver protein [K03413]
- Glov_3314: response regulator receiver protein [K03413]
- Glov_1730: response regulator receiver modulated CheB methylesterase [K03412; EC 3.1.1.61, 3.5.1.44]
- Glov_2117: response regulator receiver modulated CheB methylesterase [K03412; EC 3.1.1.61, 3.5.1.44]
- Glov_2817: response regulator receiver modulated CheB methylesterase [K03412; EC 3.1.1.61, 3.5.1.44]
- Glov_2225: response regulator receiver modulated CheW protein [K03415]
- Glov_2548: response regulator receiver modulated CheW protein [K03415]
- Glov_1824: TRAP dicarboxylate transporter, DctP subunit [K11688]
- Glov_1823: Tripartite ATP-independent periplasmic transporter DctQ component [K11689]
- Glov_1822: TRAP dicarboxylate transporter, DctM subunit [K11690]
- Glov_0629: transcriptional regulator, Crp/Fnr family [K10914]
- Glov_3725: transcriptional regulator, Crp/Fnr family [K10914]
- Glov_1208: cytochrome bd ubiquinol oxidase subunit I [K00425; EC 7.1.1.7]
- Glov_1209: cytochrome d ubiquinol oxidase, subunit II [K00426; EC 7.1.1.7]
- Glov_0162: outer membrane efflux protein [K12340]
- Glov_0224: outer membrane efflux protein [K12340]
- Glov_0749: outer membrane efflux protein [K12340]
- Glov_1600: outer membrane efflux protein [K12340]
- Glov_1633: outer membrane efflux protein [K12340]
- Glov_3184: outer membrane efflux protein [K12340]
- Glov_3468: outer membrane efflux protein [K12340]
- Glov_1533: polysaccharide export protein [K01991]
- Glov_1840: integral membrane sensor hybrid histidine kinase [K20974; EC 2.7.13.3]
- Glov_1558: response regulator receiver protein [K20977]
- Glov_0498: anti-sigma-28 factor, FlgM [K02398]
